Organism: Xenopus tropicalis

Ligands in cell-cell communication lists:
cdh2: listed by ConnectomeDB2025; inferred from the human pair; PMID 10662782
[this receptor]: listed by ConnectomeDB2025; inferred from the human pair; PMID 1712604

Receptor: cdh4